# Integrated stress response (ISR) signaling pathway - Myxococcus landrumensis
KEGG pathway mlan04156
Organism: Myxococcus landrumensis (Prokaryotes > Bacteria > Myxococcota > Myxococcus)
Derived from the reference map by orthology, which does not show that the pathway is active here.
Only part of this genome's gene assignments is listed here.
Class: Cellular Processes > Cell growth and death

## Genes
* groL (JY572_01935): chaperonin GroEL [K04077; EC 5.6.1.7]
* groL (JY572_40280): chaperonin GroEL [K04077; EC 5.6.1.7]
